Organism: Thioclava indica. Proteins placed by automatic annotation (unreviewed entries).

Sub-pathway: L-homocysteine from S-adenosyl-L-homocysteine
Step 1 of 1: adenosylhomocysteinase (EC 3.13.2.1). Genes: ahcY (DT23_09585, A0A074K0N6)
  S-adenosyl-L-homocysteine + H2O = L-homocysteine + adenosine [RHEA:21708]

Pathway: L-homocysteine biosynthesis (amino-acid biosynthesis) in Thioclava indica.
